Organism: Sequoiadendron giganteum
Source: MapMan bin assignment (PLAZA 5.0)

Genes assigned to this bin (4):
SEGI_08955, SEGI_19792, SEGI_31096, SEGI_35767

MapMan bin: Cell cycle organisation > DNA replication > telomere replication > telomere integrity maintenance complex > component CTC1
Identifier: 13.2.5.2.3
Parent bin: Cell cycle organisation > DNA replication > telomere replication > telomere integrity maintenance complex
